3',5'-cyclic AMP degradation in Aphidius gifuensis

Class: Purine metabolism. Proteins placed by automatic annotation (unreviewed entries).

Other members. Genes: HCN44_005847 (A0A834XVW2)
